# Viral life cycle - HIV-1 - Kwoniella dejecticola
KEGG pathway kdj03250
Organism: Kwoniella dejecticola (Eukaryotes > Fungi > Basidiomycetes > Tremellomycetes)
Projected from a reference pathway through KEGG orthologs, so not all of it need apply to this organism.
Class: Genetic Information Processing > Information processing in viruses

Interactions and regulation (reference wiring, genes placed by orthology):
- Key: -> activation, -| inhibition, => induced expression, =| repressed expression, --- binding, -+- dissociation, ..> indirect effect, -/- lost interaction, ... state change.
- I303_105877 --- I303_101189
- I303_108456 --- I303_106099

Genes:
- I303_108456 (28970918): GTP-binding nuclear protein Ran [K07936]
- I303_101287 (28964994): (RefSeq) uncharacterized protein [K09578; EC 5.2.1.8]
- I303_108052 (28971742): SWI/SNF-related matrix-associated actin-dependent regulator of chromatin subfamily B member 1 [K11648]
- I303_105877 (28969598): hepatocyte growth factor-regulated tyrosine kinase substrate [K12182]
- I303_101189 (28964894): ESCRT-I complex subunit TSG101 [K12183]
- I303_105313 (28968939): charged multivesicular body protein 6 [K12195]
- I303_104875 (28967840): vacuolar protein-sorting-associated protein 4 [K12196]
- I303_106248 (28969966): programmed cell death 6-interacting protein [K12200]
- I303_106099 (28969817): exportin-1 [K14290]
- I303_107263 (28970364): transcription elongation factor SPT4 [K15171]
- I303_107848 (28971551): transcription elongation factor SPT5 [K15172]
- I303_105612 (28968644): transportin-3 [K15436]
